Organism: Neisseria flavescens NRL30031/H210. Proteins placed by automatic annotation (unreviewed entries).

Sub-pathway: IMP from 5-formamido-1-(5-phospho-D-ribosyl)imidazole-4-carboxamide
Step 1 of 1: IMP cyclohydrolase (EC 3.5.4.10); phosphoribosylaminoimidazolecarboxamide formyltransferase (EC 2.1.2.3). Genes: purH (NEIFLAOT_00986, C0EM22)
  IMP + H2O = 5-formamido-1-(5-phospho-D-ribosyl)imidazole-4-carboxamide [RHEA:18445]
  (6R)-10-formyltetrahydrofolate + 5-amino-1-(5-phospho-beta-D-ribosyl)imidazole-4-carboxamide = 5-formamido-1-(5-phospho-D-ribosyl)imidazole-4-carboxamide + (6S)-5,6,7,8-tetrahydrofolate [RHEA:22192]

Sub-pathway: N(1)-(5-phospho-D-ribosyl)glycinamide from 5-phospho-alpha-D-ribose 1-diphosphate
Step 1 of 2: amidophosphoribosyltransferase (EC 2.4.2.14). Genes: purF (NEIFLAOT_00621, C0EL16)
  5-phospho-beta-D-ribosylamine + L-glutamate + diphosphate = 5-phospho-alpha-D-ribose 1-diphosphate + L-glutamine + H2O [RHEA:14905]
Step 2 of 2: phosphoribosylamine--glycine ligase (EC 6.3.4.13). Genes: purD (NEIFLAOT_02383, C0EQY5)
  5-phospho-beta-D-ribosylamine + glycine + ATP = N(1)-(5-phospho-beta-D-ribosyl)glycinamide + ADP + phosphate + H(+) [RHEA:17453]

Sub-pathway: N(2)-formyl-N(1)-(5-phospho-D-ribosyl)glycinamide from N(1)-(5-phospho-D-ribosyl)glycinamide (10-formyl THF route)
Step 1 of 1: phosphoribosylglycinamide formyltransferase 1 (EC 2.1.2.2). Genes: purN (NEIFLAOT_02368, C0EQX0)
  N(1)-(5-phospho-beta-D-ribosyl)glycinamide + (6R)-10-formyltetrahydrofolate = N(2)-formyl-N(1)-(5-phospho-beta-D-ribosyl)glycinamide + (6S)-5,6,7,8-tetrahydrofolate + H(+) [RHEA:15053]

Sub-pathway: 5-amino-1-(5-phospho-D-ribosyl)imidazole from N(2)-formyl-N(1)-(5-phospho-D-ribosyl)glycinamide
Step 1 of 2: phosphoribosylformylglycinamidine synthase (EC 6.3.5.3). Genes: purL (NEIFLAOT_00908, C0ELU6)
  N(2)-formyl-N(1)-(5-phospho-beta-D-ribosyl)glycinamide + L-glutamine + ATP + H2O = 2-formamido-N(1)-(5-O-phospho-beta-D-ribosyl)acetamidine + L-glutamate + ADP + phosphate + H(+) [RHEA:17129]
Step 2 of 2: phosphoribosylformylglycinamidine cyclo-ligase (EC 6.3.3.1). Genes: purM (NEIFLAOT_00848, C0ELP3)
  2-formamido-N(1)-(5-O-phospho-beta-D-ribosyl)acetamidine + ATP = 5-amino-1-(5-phospho-beta-D-ribosyl)imidazole + ADP + phosphate + H(+) [RHEA:23032]

Sub-pathway: 5-amino-1-(5-phospho-D-ribosyl)imidazole-4-carboxylate from 5-amino-1-(5-phospho-D-ribosyl)imidazole (N5-CAIR route)
Step 1 of 2: 5-(carboxyamino)imidazole ribonucleotide synthase (EC 6.3.4.18). Genes: purK (NEIFLAOT_00179, C0EJU0)
  5-amino-1-(5-phospho-beta-D-ribosyl)imidazole + hydrogencarbonate + ATP = 5-carboxyamino-1-(5-phospho-D-ribosyl)imidazole + ADP + phosphate + 2 H(+) [RHEA:19317]
Step 2 of 2: 5-(carboxyamino)imidazole ribonucleotide mutase (EC 5.4.99.18). Genes: purE (NEIFLAOT_01512, C0ENH7)
  5-carboxyamino-1-(5-phospho-D-ribosyl)imidazole + H(+) = 5-amino-1-(5-phospho-D-ribosyl)imidazole-4-carboxylate [RHEA:13193]

Sub-pathway: 5-amino-1-(5-phospho-D-ribosyl)imidazole-4-carboxamide from 5-amino-1-(5-phospho-D-ribosyl)imidazole-4-carboxylate
Step 1 of 2: phosphoribosylaminoimidazolesuccinocarboxamide synthase (EC 6.3.2.6). Genes: purC (NEIFLAOT_00234, C0EJZ5)
  5-amino-1-(5-phospho-D-ribosyl)imidazole-4-carboxylate + L-aspartate + ATP = (2S)-2-[5-amino-1-(5-phospho-beta-D-ribosyl)imidazole-4-carboxamido]succinate + ADP + phosphate + 2 H(+) [RHEA:22628]
Step 2 of 2: adenylosuccinate lyase (EC 4.3.2.2). Genes: purB (NEIFLAOT_02379, C0EQY1)
  N(6)-(1,2-dicarboxyethyl)-AMP = fumarate + AMP [RHEA:16853]
  (2S)-2-[5-amino-1-(5-phospho-beta-D-ribosyl)imidazole-4-carboxamido]succinate = 5-amino-1-(5-phospho-beta-D-ribosyl)imidazole-4-carboxamide + fumarate [RHEA:23920]

Pathway: IMP biosynthesis via de novo pathway (purine metabolism) in Neisseria flavescens NRL30031/H210.
